Lipid IV(A) biosynthesis in Shimia litoralis

Class: Glycolipid biosynthesis. Proteins placed by automatic annotation (unreviewed entries).

Sub-pathway: lipid IV(A) from (3R)-3-hydroxytetradecanoyl-[acyl-carrier-protein] and UDP-N-acetyl-alpha-D-glucosamine
Step 1 of 6: acyl-[acyl-carrier-protein]--UDP-N-acetylglucosamine O-acyltransferase (EC 2.3.1.129). Genes: lpxA (FAP39_10275, A0A4V6F1X5)
  a (3R)-hydroxyacyl-[ACP] + UDP-N-acetyl-alpha-D-glucosamine = a UDP-3-O-[(3R)-3-hydroxyacyl]-N-acetyl-alpha-D-glucosamine + holo-[ACP] [RHEA:67812]
Step 2 of 6: UDP-3-O-acyl-N-acetylglucosamine deacetylase (EC 3.5.1.108). Genes: lpxC (FAP39_04050, A0A4U7N7A1)
  a UDP-3-O-[(3R)-3-hydroxyacyl]-N-acetyl-alpha-D-glucosamine + H2O = a UDP-3-O-[(3R)-3-hydroxyacyl]-alpha-D-glucosamine + acetate [RHEA:67816]
Step 6 of 6: tetraacyldisaccharide 4'-kinase (EC 2.7.1.130). Genes: lpxK (FAP39_15465, A0A4U7MWD9)
  a lipid A disaccharide + ATP = a lipid IVA + ADP + H(+) [RHEA:67840]
